Organism: Bacteroides sp. 1_1_14
Category: Metabolite Pathway / Metabolic
Propagated by homology from SMP0002044

## Reactions among these elements
1. Glucosamine 6-phosphate => D-glucosamine 6-phosphate

## Proteins
Pyruvate dehydrogenase

## Genes in the diagram
HMPREF9007_01357, dapA, HMPREF9007_04650, guaB, HMPREF9007_02122, nagB

## Compounds and other labels in the diagram
Acetic acid; Adenosine diphosphate; Adenosine triphosphate; Ammonium; D-glucosamine 6-phosphate; Glucosamine 6-phosphate; Hydrogen Ion; N-Acetyl-D-Glucosamine 6-Phosphate; N-Acetyl-D-mannosamine 6-phosphate; N-Acetylmannosamine; N-Acetylneuraminic acid; Pyruvic acid; Water; β-D-fructofuranose 6-phosphate

## Summary
The degradation of N-acetylneuraminate begins with its incorporation into the cytosol through a hydrogen symporter. Once inside the cytosol it is degraded by a N-acetylneuraminate lyase resulting in a release of a pyruvic acid and N-acetymannosamine. The latter compound is phosphorylated by an ATP driven N-Acetylmannosamine kinase resulting in the release of an ADP, a hydrogen ion and a N-Acetyl-D-mannosamine 6-phosphate. This phosphorylated compound is then metabolized by a putative N-acetylmannosamine-6-phosphate 2-epimerase resulting in the release of a N-Acetyl-D-glucosamine 6-phosphate. This compound is then deacetylated through a N-acetylglucosamine-6-phosphate deacetylase resulting in the release of an Acetic acid and a glucosamine 6-phosphate This compound can then be deaminated through a glucosamine-6-phosphate deaminase resulting in the release of an ammonium and a beta-D-fructofuranose 6-phosphate which can then be incorporated into the glycolysis pathway.

Pathway: N-Acetylneuraminate, N-Acetylmannosamine, and N-Acetylglucosamine Degradation (SMP0470590)